Organism: Diaminobutyricimonas aerilata. Proteins placed by automatic annotation (unreviewed entries).

Sub-pathway: D-fructose 6-phosphate from N-acetylneuraminate
Step 5 of 5: glucosamine-6-phosphate deaminase (EC 3.5.99.6). Genes: nagB (CLV46_2690, A0A2M9CMI5)
  alpha-D-glucosamine 6-phosphate + H2O = beta-D-fructose 6-phosphate + NH4(+) [RHEA:12172]

Pathway: N-acetylneuraminate degradation (amino-sugar metabolism) in Diaminobutyricimonas aerilata.
